A KEGG organism pathway
Organism: Caballeronia cordobensis (Prokaryotes > Bacteria > Betaproteobacteria > Caballeronia)
Genes are placed on KEGG's reference pathway by orthology. The organism may not use every step.

[Reactions]
  5-Oxopentanoate <=> Glutarate. 5-Oxopentanoate + NAD+ + H2O <=> Glutarate + NADH + H+ (R02401, EC 1.2.1.20). Catalysed by succinate-semialdehyde dehydrogenase / glutarate-semialdehyde dehydrogenase: BRPE67_CCDS03170, BRPE67_BCDS14120, BRPE67_CCDS02110, BRPE67_CCDS09110, BRPE67_DCDS01460, BRPE67_BCDS13620, BRPE67_DCDS04710.
  Glutarate => Glutaryl-CoA. Glutarate + Succinyl-CoA <=> Glutaryl-CoA + Succinate (R13035, EC 2.8.3.-). Catalysed by glutaryl-CoA transferase: BRPE67_ACDS18920, BRPE67_CCDS04300.
  Glutaryl-CoA => Crotonoyl-CoA. Glutaryl-CoA + Electron-transferring flavoprotein <=> Crotonoyl-CoA + Reduced electron-transferring flavoprotein + CO2 (R02488, EC 1.3.8.6). Catalysed by glutaryl-CoA dehydrogenase: BRPE67_ACDS22280.
  Crotonoyl-CoA => (S)-3-Hydroxybutanoyl-CoA. (S)-3-Hydroxybutanoyl-CoA <=> Crotonoyl-CoA + H2O (R03026, EC 4.2.1.17). Catalysed by enoyl-CoA hydratase: BRPE67_ACDS23810, BRPE67_CCDS03140.
  Acetoacetyl-CoA => Acetyl-CoA. 2 Acetyl-CoA <=> CoA + Acetoacetyl-CoA (R00238, EC 2.3.1.9). Catalysed by acetyl-CoA C-acetyltransferase: BRPE67_ACDS15720, BRPE67_DCDS07570, BRPE67_CCDS11680, BRPE67_FCDS01720, BRPE67_ACDS12770, BRPE67_DCDS13380, BRPE67_ACDS15660, BRPE67_ACDS16550, BRPE67_ACDS00960.
  D-Lysine <=> 6-Amino-2-oxohexanoate (R13034). Catalysed by D-lysine oxidase: BRPE67_CCDS13100.
  Delta1-Piperideine-2-carboxylate => L-Pipecolate. L-Pipecolate + NADP+ <=> Delta1-Piperideine-2-carboxylate + NADPH + H+ (R02203, EC 1.5.1.1). Catalysed by 1-piperideine-2-carboxylate/1-pyrroline-2-carboxylate reductase [NAD(P)H]: BRPE67_CCDS06230, BRPE67_BCDS06550.
  L-2-Aminoadipate 6-semialdehyde <=> L-2-Aminoadipate (R13037). Catalysed by L-aminoadipate-semialdehyde dehydrogenase: BRPE67_BCDS09280.
  [Dihydrolipoyllysine-residue succinyltransferase] S-glutaryldihydrolipoyllysine => Glutaryl-CoA. Glutaryl-CoA + Enzyme N6-(dihydrolipoyl)lysine <=> CoA + [Dihydrolipoyllysine-residue succinyltransferase] S-glutaryldihydrolipoyllysine (R02571, EC 2.3.1.61). Catalysed by 2-oxoglutarate dehydrogenase E2 component (dihydrolipoamide succinyltransferase): BRPE67_ACDS16640.
  Enzyme N6-(dihydrolipoyl)lysine => Enzyme N6-(lipoyl)lysine. Enzyme N6-(dihydrolipoyl)lysine + NAD+ <=> Enzyme N6-(lipoyl)lysine + NADH + H+ (R07618, EC 1.8.1.4). Catalysed by dihydrolipoyl dehydrogenase: BRPE67_DCDS12990, BRPE67_BCDS01730, BRPE67_BCDS09520, BRPE67_ACDS09130, BRPE67_ACDS16630.
  (S)-5-Amino-3-oxohexanoic acid => Acetoacetate + L-3-Aminobutyryl-CoA. (S)-5-Amino-3-oxohexanoic acid + Acetyl-CoA <=> L-3-Aminobutyryl-CoA + Acetoacetate (R10564, EC 2.3.1.247). Catalysed by 3-keto-5-aminohexanoate cleavage enzyme: BRPE67_BCDS09040, BRPE67_DCDS03800.
  D-Lysine <=> 6-Amino-2-oxohexanoate. D-Lysine + 2-Oxo acid <=> 6-Amino-2-oxohexanoate + D-Amino acid (R02851, EC 2.6.1.21). Catalysed by D-alanine transaminase: BRPE67_ACDS01690.
  Delta1-Piperideine-2-carboxylate => L-Pipecolate. L-Pipecolate + NAD+ <=> Delta1-Piperideine-2-carboxylate + NADH + H+ (R02201, EC 1.5.1.1). Catalysed by 1-piperideine-2-carboxylate/1-pyrroline-2-carboxylate reductase [NAD(P)H]: BRPE67_CCDS06230, BRPE67_BCDS06550.
  4-Trimethylammoniobutanal => 4-Trimethylammoniobutanoate. 4-Trimethylammoniobutanal + NAD+ + H2O <=> 4-Trimethylammoniobutanoate + NADH + H+ (R03283, EC 1.2.1.3). Catalysed by aldehyde dehydrogenase (NAD+): BRPE67_CCDS14410, BRPE67_ACDS20790, BRPE67_CCDS13780, BRPE67_CCDS02050, BRPE67_CCDS01390, BRPE67_BCDS14650, BRPE67_CCDS01880, badh (BRPE67_BCDS08400), BRPE67_DCDS07620, BRPE67_CCDS00220.

Name of this pathway: Lysine degradation - Caballeronia cordobensis
KEGG pathway bue00310
Class: Metabolism > Amino acid metabolism
